Organism: Salinihabitans flavidus. Proteins placed by automatic annotation (unreviewed entries).

Sub-pathway: phenylpyruvate from prephenate
Step 1 of 1: prephenate dehydratase (EC 4.2.1.51). Genes: SAMN04490248_12522 (A0A1H8V510)
  prephenate + H(+) = 3-phenylpyruvate + CO2 + H2O [RHEA:21648]

Pathway: L-phenylalanine biosynthesis (amino-acid biosynthesis) in Salinihabitans flavidus.
